A KEGG organism pathway
Organism: Ignicoccus pacificus (Prokaryotes > Archaea > Thermoproteota > Ignicoccus)
Derived from the reference map by orthology, which does not show that the pathway is active here.

Reactions:
- L-Aspartate => Iminoaspartate. L-Aspartate + NAD+ <=> Iminoaspartate + NADH + H+ (R07410, EC 1.4.1.21). Catalysed by aspartate dehydrogenase: IPA_01770.
- L-Aspartate => Iminoaspartate. L-Aspartate + NADP+ <=> Iminoaspartate + NADPH + H+ (R07407, EC 1.4.1.21). Catalysed by aspartate dehydrogenase: IPA_01770.
- Iminoaspartate => Quinolinate. Quinolinate + 2 H2O + Orthophosphate <=> Iminoaspartate + Glycerone phosphate (R04292, EC 2.5.1.72). Catalysed by quinolinate synthase: IPA_08225.
- Nicotinate D-ribonucleotide <=> Deamino-NAD+. ATP + Nicotinate D-ribonucleotide <=> Diphosphate + Deamino-NAD+ (R03005, EC 2.7.7.1). Catalysed by nicotinamide-nucleotide adenylyltransferase: IPA_04455.
- Nicotinate D-ribonucleotide <=> Nicotinate. Nicotinate D-ribonucleotide + Diphosphate + ADP + Orthophosphate <=> Nicotinate + 5-Phospho-alpha-D-ribose 1-diphosphate + ATP + H2O + H+ (R01724, EC 6.3.4.21). Catalysed by nicotinate phosphoribosyltransferase: IPA_04760.
- Nicotinamide D-ribonucleotide <=> NAD+. ATP + Nicotinamide D-ribonucleotide <=> Diphosphate + NAD+ (R00137, EC 2.7.7.1). Catalysed by nicotinamide-nucleotide adenylyltransferase: IPA_04455.
- NAD+ => Nicotinamide. NAD+ + Histone N6-acetyl-L-lysine + H2O <=> Nicotinamide + Histone-L-lysine + O-Acetyl-ADP-ribose + H+ (R10633, EC 2.3.1.286). Catalysed by NAD-dependent protein deacetylase/lipoamidase: IPA_08105.
- NAD+ => Nicotinamide. NAD+ + Protein N6-acetyl-L-lysine + H2O <=> Nicotinamide + Protein lysine + O-Acetyl-ADP-ribose + H+ (R10634, EC 2.3.1.286). Catalysed by NAD-dependent protein deacetylase/lipoamidase: IPA_08105.

The pathway described above: Nicotinate and nicotinamide metabolism - Ignicoccus pacificus
KEGG pathway ipc00760
Class: Metabolism > Metabolism of cofactors and vitamins
